Lysine degradation - Jeotgalibacillus sp. 10bf12
KEGG pathway jeb00310
Organism: Jeotgalibacillus sp. 10bf12
Derived from the reference map by orthology, which does not show that the pathway is active here.
Only part of this genome's gene assignments is listed here.
Class: Metabolism > Amino acid metabolism

## Reactions
Enzyme N6-(dihydrolipoyl)lysine => Enzyme N6-(lipoyl)lysine. Enzyme N6-(dihydrolipoyl)lysine + NAD+ <=> Enzyme N6-(lipoyl)lysine + NADH + H+ (R07618, EC 1.8.1.4). Catalysed by dihydrolipoyl dehydrogenase: lpdA (DH10bf12_11220), lpdA (DH10bf12_13930).
